MapMan bin: Protein homeostasis > ubiquitin-proteasome system > ubiquitin-fold protein conjugation > ubiquitin conjugation (ubiquitylation) > ubiquitin-fold protein (UBQ)
Species: Beta vulgaris
Database: MapMan bin assignment (PLAZA 5.0)
Identifier: 19.2.2.1.1
Parent bin: Protein homeostasis > ubiquitin-proteasome system > ubiquitin-fold protein conjugation > ubiquitin conjugation (ubiquitylation)

Genes assigned to this bin (3):
- EL10Ac4g07954
- EL10Ac1g00298
- EL10Ac7g16528
